Pathway: Toluene degradation - Luteimonas fraxinea
KEGG pathway lfx00623
Organism: Luteimonas fraxinea (Prokaryotes > Bacteria > other Gammaproteobacteria > Luteimonas)
The steps and any description are KEGG's general ones. This genome's genes are matched to them by orthology.
Class: Metabolism > Xenobiotics biodegradation and metabolism

Reactions:
* 3-Chloro-2-methyldienelactone => 3-Chloro-2-methylmaleylacetate. 3-Chloro-2-methyldienelactone + H2O <=> 3-Chloro-2-methylmaleylacetate (R09220, EC 3.1.1.45). Catalysed by carboxymethylenebutenolidase: LU699_00505, LU699_14410.
* 2-Chloro-5-methyl-cis-dienelactone => 2-Chloro-5-methylmaleylacetate. 2-Chloro-5-methyl-cis-dienelactone + H2O <=> 2-Chloro-5-methylmaleylacetate (R09222, EC 3.1.1.45). Catalysed by carboxymethylenebutenolidase: LU699_00505, LU699_14410.
